Lelliottia_amnigena_S43_bc43_testmultiplegenomes (TheMEMOLab/SalmonMicrobialGenomeAtlas_SMGA): Fructose and mannose metabolism
Organism: Lelliottia amnigena
13 reactions and 28 genes.

1. D-Fructose 1-Phosphate D-Glyceraldehyde-3-Phosphate-Lyase (FBA2), EC 4.1.2.13
   D-Fructose 1-phosphate <=> Dihydroxyacetone phosphate + D-Glyceraldehyde  (cytosol)
   Genes: Lelliottia_amnigena_S43_bc43__testmultiplegenomes.RAST.CDS.3485 or Lelliottia_amnigena_S43_bc43__testmultiplegenomes.RAST.CDS.3484

2. Rhamnulose-1-phosphate aldolase (RMPA), EC 4.1.2.19
   L-Rhamnulose 1-phosphate <=> Dihydroxyacetone phosphate + (S)-lactaldehyde  (cytosol)
   Genes: Lelliottia_amnigena_S43_bc43__testmultiplegenomes.RAST.CDS.4977

3. mannitol-1-phosphate 5-dehydrogenase (M1PD), EC 1.1.1.17
   D-Mannitol 1-phosphate + NAD+ <=> D-Fructose 6-phosphate + H+ + NADH  (cytosol)
   Genes: Lelliottia_amnigena_S43_bc43__testmultiplegenomes.RAST.CDS.415 or Lelliottia_amnigena_S43_bc43__testmultiplegenomes.RAST.CDS.414

4. Mannose-6-Phosphate Isomerase (MAN6PI), EC 5.3.1.8
   D-Mannose 6-phosphate <=> D-Fructose 6-phosphate  (cytosol)
   Genes: Lelliottia_amnigena_S43_bc43__testmultiplegenomes.RAST.CDS.7774 or Lelliottia_amnigena_S43_bc43__testmultiplegenomes.RAST.CDS.7776 or Lelliottia_amnigena_S43_bc43__testmultiplegenomes.RAST.CDS.7775

5. Mannose-1-Phosphate Guanylyltransferase (GDP) (MAN1PT2), EC 2.7.7.22
   GDP + H+ + D-Mannose 1-phosphate => GDP-alpha-D-mannose(2-) + phosphate  (cytosol)
   Genes: Lelliottia_amnigena_S43_bc43__testmultiplegenomes.RAST.CDS.1061 or Lelliottia_amnigena_S43_bc43__testmultiplegenomes.RAST.CDS.1060

6. GDP-D-Mannose Dehydratase (GMAND), EC 4.2.1.47
   GDP-alpha-D-mannose(2-) => GDP-4-dehydro-6-deoxy-alpha-D-mannose(2-) + H2O  (cytosol)
   Genes: Lelliottia_amnigena_S43_bc43__testmultiplegenomes.RAST.CDS.1066 or Lelliottia_amnigena_S43_bc43__testmultiplegenomes.RAST.CDS.1067

7. GDP-L-Fucose Synthase (GFUCS), EC 1.1.1.271
   GDP-4-dehydro-6-deoxy-alpha-D-mannose(2-) + H+ + NADPH => GDP-L-fucose(2-) + NADP+  (cytosol)
   Genes: Lelliottia_amnigena_S43_bc43__testmultiplegenomes.RAST.CDS.1065 or Lelliottia_amnigena_S43_bc43__testmultiplegenomes.RAST.CDS.1064

8. Alpha-galactosidase (EC 3.2.1.22) (MANA4)
   H2O + mannotriose (beta-1,4) <=> D-Galactose + Melibiose  (cytosol)
   Genes: Lelliottia_amnigena_S43_bc43__testmultiplegenomes.RAST.CDS.4991 or Lelliottia_amnigena_S43_bc43__testmultiplegenomes.RAST.CDS.4990

9. Phosphomannomutase (PMANM), EC 5.4.2.8
   D-Mannose 1-phosphate <=> D-Mannose 6-phosphate  (cytosol)
   Genes: Lelliottia_amnigena_S43_bc43__testmultiplegenomes.RAST.CDS.1059 or Lelliottia_amnigena_S43_bc43__testmultiplegenomes.RAST.CDS.1058

10. L-rhamnose isomerase (RMI), EC 5.3.1.14
   L-Rhamnose <=> L-Rhamnulose  (cytosol)
   Genes: Lelliottia_amnigena_S43_bc43__testmultiplegenomes.RAST.CDS.4976

11. rhamnulokinase (RMK), EC 2.7.1.5
   ATP + L-Rhamnulose => ADP + H+ + L-Rhamnulose 1-phosphate  (cytosol)
   Genes: Lelliottia_amnigena_S43_bc43__testmultiplegenomes.RAST.CDS.4975

12. xylose isomerase (XYLI2), EC 5.3.1.5
   D-glucose <=> D-Fructose  (cytosol)
   Genes: Lelliottia_amnigena_S43_bc43__testmultiplegenomes.RAST.CDS.375 or Lelliottia_amnigena_S43_bc43__testmultiplegenomes.RAST.CDS.376 or Lelliottia_amnigena_S43_bc43__testmultiplegenomes.RAST.CDS.374

13. Hexokinase (D-Fructose:ATP) (HEX7), EC 2.7.1.1, 2.7.1.4
   ATP + D-Fructose => ADP + D-Fructose 6-phosphate + H+  (cytosol)
   Genes: Lelliottia_amnigena_S43_bc43__testmultiplegenomes.RAST.CDS.1560 or Lelliottia_amnigena_S43_bc43__testmultiplegenomes.RAST.CDS.1559 or Lelliottia_amnigena_S43_bc43__testmultiplegenomes.RAST.CDS.1690 or Lelliottia_amnigena_S43_bc43__testmultiplegenomes.RAST.CDS.1561 or Lelliottia_amnigena_S43_bc43__testmultiplegenomes.RAST.CDS.1689

Genes: Lelliottia_amnigena_S43_bc43__testmultiplegenomes.RAST.CDS.3485, Lelliottia_amnigena_S43_bc43__testmultiplegenomes.RAST.CDS.3484, Lelliottia_amnigena_S43_bc43__testmultiplegenomes.RAST.CDS.1065, Lelliottia_amnigena_S43_bc43__testmultiplegenomes.RAST.CDS.1064, Lelliottia_amnigena_S43_bc43__testmultiplegenomes.RAST.CDS.1066, Lelliottia_amnigena_S43_bc43__testmultiplegenomes.RAST.CDS.1067, Lelliottia_amnigena_S43_bc43__testmultiplegenomes.RAST.CDS.1560, Lelliottia_amnigena_S43_bc43__testmultiplegenomes.RAST.CDS.1559, Lelliottia_amnigena_S43_bc43__testmultiplegenomes.RAST.CDS.1690, Lelliottia_amnigena_S43_bc43__testmultiplegenomes.RAST.CDS.1561, Lelliottia_amnigena_S43_bc43__testmultiplegenomes.RAST.CDS.1689, Lelliottia_amnigena_S43_bc43__testmultiplegenomes.RAST.CDS.415, Lelliottia_amnigena_S43_bc43__testmultiplegenomes.RAST.CDS.414, Lelliottia_amnigena_S43_bc43__testmultiplegenomes.RAST.CDS.1061, Lelliottia_amnigena_S43_bc43__testmultiplegenomes.RAST.CDS.1060, Lelliottia_amnigena_S43_bc43__testmultiplegenomes.RAST.CDS.7774, Lelliottia_amnigena_S43_bc43__testmultiplegenomes.RAST.CDS.7776, Lelliottia_amnigena_S43_bc43__testmultiplegenomes.RAST.CDS.7775, Lelliottia_amnigena_S43_bc43__testmultiplegenomes.RAST.CDS.4991, Lelliottia_amnigena_S43_bc43__testmultiplegenomes.RAST.CDS.4990, Lelliottia_amnigena_S43_bc43__testmultiplegenomes.RAST.CDS.1059, Lelliottia_amnigena_S43_bc43__testmultiplegenomes.RAST.CDS.1058, Lelliottia_amnigena_S43_bc43__testmultiplegenomes.RAST.CDS.4976, Lelliottia_amnigena_S43_bc43__testmultiplegenomes.RAST.CDS.4975, Lelliottia_amnigena_S43_bc43__testmultiplegenomes.RAST.CDS.4977, Lelliottia_amnigena_S43_bc43__testmultiplegenomes.RAST.CDS.375, Lelliottia_amnigena_S43_bc43__testmultiplegenomes.RAST.CDS.376, Lelliottia_amnigena_S43_bc43__testmultiplegenomes.RAST.CDS.374